Organism: Beta vulgaris
Source: MapMan bin assignment (PLAZA 5.0)

Genes assigned to this bin (1):
- EL10Ac4g08897

MapMan bin: Protein biosynthesis > translation elongation > eEF2 mRNA-translocation factor activity > regulatory eEF2 diphthamide-modification > diphthamide biosynthesis protein (DPH1)
Identifier: 17.5.2.2.1
Parent bin: Protein biosynthesis > translation elongation > eEF2 mRNA-translocation factor activity > regulatory eEF2 diphthamide-modification
